Pathway: Nucleocytoplasmic transport - Hyaena hyaena (striped hyena)
KEGG pathway hhv03013
Organism: Hyaena hyaena (striped hyena) (Eukaryotes > Animals > Mammals > Carnivora)
The steps and any description are KEGG's general ones. This genome's genes are matched to them by orthology.
Class: Genetic Information Processing > Translation

Genes
  120223823: elongation factor 1-alpha 1-like [K03231]
  120224141: elongation factor 1-alpha, oocyte form-like [K03231]
  120225724: elongation factor 1-alpha 1-like [K03231]
  120226938: elongation factor 1-alpha 1-like [K03231]
  120231712: elongation factor 1-alpha, somatic form-like [K03231]
  120232982: elongation factor 1-alpha 1 [K03231]
  EEF1A2 (120234908): elongation factor 1-alpha 2 [K03231]
  120235977: elongation factor 1-alpha 1-like [K03231]
  EEF1A1 (120242932): elongation factor 1-alpha 1 [K03231]
  120246653: elongation factor 1-alpha 1-like [K03231]
  SENP2 (120238097): sentrin-specific protease 2 isoform X1 [K03345; EC 3.4.22.68]
  NMD3 (120238305): 60S ribosomal export protein NMD3 [K07562]
  RAN (120243453): GTP-binding nuclear protein Ran [K07936]
  TPR (120248725): nucleoprotein TPR isoform X1 [K09291]
  UBE2I (120241532): SUMO-conjugating enzyme UBC9 [K10577]
  120222229: small ubiquitin-related modifier 2-like [K12160]
  120224731: small ubiquitin-related modifier 1-like [K12160]
  120226101: small ubiquitin-related modifier 2-like [K12160]
  SUMO2 (120228107): small ubiquitin-related modifier 2 [K12160]
  120232645: small ubiquitin-related modifier 2-like [K12160]
  120234727: small ubiquitin-related modifier 2-like [K12160]
  120238428: LOW QUALITY PROTEIN: small ubiquitin-related modifier 1-like [K12160]
  120248598: small ubiquitin-related modifier 2-like [K12160]
  SUMO3 (120248674): small ubiquitin-related modifier 3 [K12160]
  SUMO1 (120248926): small ubiquitin-related modifier 1 [K12160]
  RANBP2 (120223969): E3 SUMO-protein ligase RanBP2 isoform X1 [K12172; EC 2.3.2.-]
  DDX39B (120221910): spliceosome RNA helicase DDX39B [K12812; EC 5.6.2.7]
  ACIN1 (120240438): apoptotic chromatin condensation inducer in the nucleus isoform X1 [K12875]
  RBM8A (120220714): RNA-binding protein 8A isoform X1 [K12876]
  MAGOHB (120223859): protein mago nashi homolog 2 [K12877]
  MAGOH (120235498): protein mago nashi homolog [K12877]
  120239131: protein mago nashi homolog [K12877]
  THOC1 (120220562): THO complex subunit 1 [K12878]
  THOC2 (120236165): THO complex subunit 2 isoform X1 [K12879]
  THOC3 (120236749): THO complex subunit 3 [K12880]
  ALYREF (120228204): THO complex subunit 4 [K12881]
  NCBP1 (120233492): nuclear cap-binding protein subunit 1 [K12882]
  NCBP2L (120232659): nuclear cap-binding protein subunit 2-like isoform X1 [K12883]
  NCBP2 (120244358): nuclear cap-binding protein subunit 2 [K12883]
  EIF4A3 (120228203): eukaryotic initiation factor 4A-III [K13025; EC 5.6.2.7]
  PNN (120243427): pinin [K13114]
  SNUPN (120235776): snurportin-1 [K13151]
  SRRM1 (120232831): serine/arginine repetitive matrix protein 1 isoform X1 [K13171]
  THOC5 (120227523): THO complex subunit 5 homolog isoform X1 [K13174]
  THOC6 (120241578): THO complex subunit 6 homolog isoform X1 [K13175]
  THOC7 (120220087): THO complex subunit 7 homolog isoform X1 [K13176]
  SEC13 (120231316): LOW QUALITY PROTEIN: protein SEC13 homolog [K14004]
  120225920: nuclear RNA export factor 2-like [K14284]
  120226072: nuclear RNA export factor 2-like isoform X1 [K14284]
  NXF1 (120249195): nuclear RNA export factor 1 isoform X1 [K14284]
  NXT1 (120222936): NTF2-related export protein 1 [K14285]
  NXT2 (120232686): NTF2-related export protein 2 isoform X1 [K14285]
  XPOT (120233178): exportin-T [K14288]
  XPO5 (120231220): exportin-5 [K14289]
  XPO1 (120237153): exportin-1 [K14290]
  PHAX (120234741): phosphorylated adapter RNA export protein [K14291]
  KPNB1 (120229006): importin subunit beta-1 [K14293]
  PYM1 (120219926): partner of Y14 and mago [K14294]
  NUP50 (120233850): nuclear pore complex protein Nup50 [K14295]
  NUP153 (120242677): nuclear pore complex protein Nup153 isoform X1 [K14296]
  NUP98 (120245136): nuclear pore complex protein Nup98-Nup96 [K14297]
  RAE1 (120234869): mRNA export factor [K14298]
  SEH1L (120222563): nucleoporin SEH1 isoform X1 [K14299]
  NUP133 (120237818): nuclear pore complex protein Nup133 [K14300]
  NUP107 (120240809): nuclear pore complex protein Nup107 [K14301]
  NUP37 (120245437): nucleoporin Nup37 [K14302]
  NUP85 (120228163): nuclear pore complex protein Nup85 [K14304]
  NUP43 (120237593): nucleoporin Nup43 [K14305]
  NUP62CL (120232684): nucleoporin-62 C-terminal-like protein [K14306]
  NUP62 (120240730): nuclear pore glycoprotein p62 [K14306]
  NUP58 (120247115): nucleoporin p58/p45 isoform X1 [K14307]
  NUP54 (120231090): nucleoporin p54 [K14308]
  NUP93 (120232151): nuclear pore complex protein Nup93 isoform X1 [K14309]
  NUP205 (120239327): nuclear pore complex protein Nup205 [K14310]
  NUP188 (120230147): nucleoporin NUP188 isoform X1 [K14311]
  NUP155 (120244155): nuclear pore complex protein Nup155 [K14312]
  NUP35 (120236686): nucleoporin NUP35 isoform X1 [K14313]
  NUP210L (120221522): nuclear pore membrane glycoprotein 210-like [K14314]
  NUP210 (120226509): nuclear pore membrane glycoprotein 210 [K14314]
  NDC1 (120235832): nucleoporin NDC1 [K14315]
  POM121L2 (120227235): POM121-like protein 2 [K14316]
  POM121C (120239344): nuclear envelope pore membrane protein POM 121C isoform X1 [K14316]
  NUP214 (120230096): nuclear pore complex protein Nup214 isoform X1 [K14317]
  NUP88 (120246883): nuclear pore complex protein Nup88 [K14318]
  RANGAP1 (120234053): ran GTPase-activating protein 1 isoform X1 [K14319]
  AAAS (120247253): aladin isoform X1 [K14320]
  NUP42 (120224273): nucleoporin NUP42 isoform X1 [K14321]
  CASC3 (120229089): protein CASC3 [K14323]
  SAP18 (120247711): histone deacetylase complex subunit SAP18 isoform X1 [K14324]
  RNPS1 (120241528): RNA-binding protein with serine-rich domain 1 isoform X1 [K14325]
  UPF1 (120229242): regulator of nonsense transcripts 1 isoform X1 [K14326; EC 5.6.2.5, 5.6.2.3]
  UPF2 (120241087): regulator of nonsense transcripts 2 [K14327]
  UPF3B (120222130): regulator of nonsense transcripts 3B isoform X1 [K14328]
  UPF3A (120223464): regulator of nonsense transcripts 3A isoform X1 [K14328]
  KPNA5 (120225562): importin subunit alpha-6/7 [K15042]
  KPNA6 (120231203): importin subunit alpha-6/7 [K15042]
  KPNA7 (120228046): importin subunit alpha-1/8 [K15043]
  KPNA2 (120234223): importin subunit alpha-1/8 [K15043]
  120238315: importin subunit alpha-1/8 [K15043]
  TNPO3 (120238833): transportin-3 [K15436]
  CSE1L (120230417): exportin-2 [K18423]
  XPO7 (120239472): exportin-7 isoform X1 [K18460]
  120224747: ATP-dependent RNA helicase DDX19B isoform X1 [K18655; EC 5.6.2.7]
  120224765: ATP-dependent RNA helicase DDX19A [K18655; EC 5.6.2.7]
  GLE1 (120230161): nucleoporin GLE1 [K18723]
  TNPO2 (120245306): transportin-2 isoform X1 [K18727]
  TNPO1 (120238374): transportin-1 isoform X1 [K18752]
  IPO8 (120242148): importin-8 [K18755]
  IPO4 (120247016): importin-4 [K20221]
  IPO5 (120245454): importin-5 [K20222]
  IPO7 (120240033): importin-7 [K20223]
  IPO9 (120228871): importin-9 [K20224]
  TMEM33 (120228528): transmembrane protein 33 [K20724]
  KPNA4 (120238293): importin subunit alpha-3 [K23583]
  KPNA3 (120245228): importin subunit alpha-4 [K23583]
  KPNA1 (120237358): importin subunit alpha-5 [K23940]
  RANBP17 (120234085): ran-binding protein 17 isoform X1 [K24115]
  AHCTF1 (120234149): protein ELYS [K25129]
  IPO11 (120247595): importin-11 [K25201]
  XPO4 (120247101): exportin-4 [K25203]
  XPO6 (120242248): exportin-6 [K25204]
